Lipoprotein biosynthesis (signal peptide cleavage) in Methylophilus medardicus

Class: Protein modification. Proteins placed by automatic annotation (unreviewed entries).

Other members. Genes: lspA (FIU01_02645, A0A5B8CR80)
